CDP-diacylglycerol biosynthesis in Sus scrofa

Class: Phospholipid metabolism. Proteins placed by automatic annotation (unreviewed entries).

Sub-pathway: CDP-diacylglycerol from sn-glycerol 3-phosphate
Step 1 of 3: glycerol-3-phosphate 1-O-acyltransferase (EC 2.3.1.15). Genes: GPAM (A0A0N4SWI8)
  sn-glycerol 3-phosphate + an acyl-CoA = a 1-acyl-sn-glycero-3-phosphate + CoA [RHEA:15325]
  sn-glycerol 3-phosphate + hexadecanoyl-CoA = 1-hexadecanoyl-sn-glycero-3-phosphate + CoA [RHEA:35723]
  sn-glycerol 3-phosphate + (9Z)-octadecenoyl-CoA = 1-(9Z-octadecenoyl)-sn-glycero-3-phosphate + CoA [RHEA:37199]
  dodecanoyl-CoA + sn-glycerol 3-phosphate = 1-dodecanoyl-sn-glycerol 3-phosphate + CoA [RHEA:35727]
  (9Z,12Z)-octadecadienoyl-CoA + sn-glycerol 3-phosphate = 1-(9Z,12Z)-octadecadienoyl-sn-glycero-3-phosphate + CoA [RHEA:37203]
  sn-glycerol 3-phosphate + octadecanoyl-CoA = 1-octadecanoyl-sn-glycero-3-phosphate + CoA [RHEA:37195]
  1-acyl-sn-glycero-3-phospho-(1'-sn-glycerol) + an acyl-CoA = a 1,2-diacyl-sn-glycero-3-phospho-(1'-sn-glycerol) + CoA [RHEA:33203]
Step 3 of 3: phosphatidate cytidylyltransferase (EC 2.7.7.41). Genes: TAMM41 (A0A4X1UJI1)
  a 1,2-diacyl-sn-glycero-3-phosphate + CTP + H(+) = a CDP-1,2-diacyl-sn-glycerol + diphosphate [RHEA:16229]
Step 3 of 3: phosphatidate cytidylyltransferase (EC 2.7.7.41). Genes: CDS2 (Q30GF0)
  a 1,2-diacyl-sn-glycero-3-phosphate + CTP + H(+) = a CDP-1,2-diacyl-sn-glycerol + diphosphate [RHEA:16229]
  1-octadecanoyl-2-(5Z,8Z,11Z,14Z-eicosatetraenoyl)-sn-glycero-3-phosphate + CTP + H(+) = 1-octadecanoyl-2-(5Z,8Z,11Z,14Z-eicosatetraenoyl)-sn-glycero-3-cytidine-5'-diphosphate + diphosphate [RHEA:45648]
  1-octadecanoyl-2-(4Z,7Z,10Z,13Z,16Z,19Z-docosahexaenoyl)-sn-glycero-3-phosphate + CTP + H(+) = 1-octadecanoyl-2-(4Z,7Z,10Z,13Z,16Z,19Z-docosahexaenoyl)-sn-glycero-3-cytidine-5'-diphosphate + diphosphate [RHEA:45668]
  1,2-di-(9Z-octadecenoyl)-sn-glycero-3-phosphate + CTP + H(+) = 1,2-di-(9Z-octadecenoyl)-sn-glycero-3-cytidine-5'-diphosphate + diphosphate [RHEA:45676]
  1-hexadecanoyl-2-(5Z,8Z,11Z,14Z-eicosatetraenoyl)-sn-glycero-3-phosphate + CTP + H(+) = 1-hexadecanoyl-2-(5Z,8Z,11Z,14Z-eicosatetraenoyl)-sn-glycero-3-cytidine-5'-diphosphate + diphosphate [RHEA:45652]
  1,2-di-(5Z,8Z,11Z,14Z)-eicosatetraenoyl-sn-glycero-3-phosphate + CTP + H(+) = 1,2-di-(5Z,8Z,11Z,14Z-eicosatetraenoyl)-sn-glycero-3-cytidine-5'-diphosphate + diphosphate [RHEA:45656]
  1-octadecanoyl-2-(9Z,12Z-octadecadienoyl)-sn-glycero-3-phosphate + CTP + H(+) = 1-octadecanoyl-2-(9Z,12Z-octadecadienoyl)-sn-glycero-3-cytidine-5'-diphosphate + diphosphate [RHEA:45660]
  1,2-di-(9Z,12Z-octadecadienoyl)-sn-glycero-3-phosphate + CTP + H(+) = 1,2-di-(9Z,12Z-octadecadienoyl)-sn-glycero-3-cytidine-5'-diphosphate + diphosphate [RHEA:45672]
  1-octadecanoyl-2-(9Z-octadecenoyl)-sn-glycero-3-phosphate + CTP + H(+) = 1-octadecanoyl-2-(9Z-octadecenoyl)-sn-glycero-3-cytidine-5'-diphosphate + diphosphate [RHEA:45664]
Step 3 of 3: phosphatidate cytidylyltransferase (EC 2.7.7.41). Genes: CDS2 (I3LAQ3)
  a 1,2-diacyl-sn-glycero-3-phosphate + CTP + H(+) = a CDP-1,2-diacyl-sn-glycerol + diphosphate [RHEA:16229]
  1-hexadecanoyl-2-(5Z,8Z,11Z,14Z-eicosatetraenoyl)-sn-glycero-3-phosphate + CTP + H(+) = 1-hexadecanoyl-2-(5Z,8Z,11Z,14Z-eicosatetraenoyl)-sn-glycero-3-cytidine-5'-diphosphate + diphosphate [RHEA:45652]
  1,2-di-(9Z-octadecenoyl)-sn-glycero-3-phosphate + CTP + H(+) = 1,2-di-(9Z-octadecenoyl)-sn-glycero-3-cytidine-5'-diphosphate + diphosphate [RHEA:45676]
  1-octadecanoyl-2-(4Z,7Z,10Z,13Z,16Z,19Z-docosahexaenoyl)-sn-glycero-3-phosphate + CTP + H(+) = 1-octadecanoyl-2-(4Z,7Z,10Z,13Z,16Z,19Z-docosahexaenoyl)-sn-glycero-3-cytidine-5'-diphosphate + diphosphate [RHEA:45668]
  1-octadecanoyl-2-(9Z-octadecenoyl)-sn-glycero-3-phosphate + CTP + H(+) = 1-octadecanoyl-2-(9Z-octadecenoyl)-sn-glycero-3-cytidine-5'-diphosphate + diphosphate [RHEA:45664]
  1-octadecanoyl-2-(9Z,12Z-octadecadienoyl)-sn-glycero-3-phosphate + CTP + H(+) = 1-octadecanoyl-2-(9Z,12Z-octadecadienoyl)-sn-glycero-3-cytidine-5'-diphosphate + diphosphate [RHEA:45660]
  1,2-di-(9Z,12Z-octadecadienoyl)-sn-glycero-3-phosphate + CTP + H(+) = 1,2-di-(9Z,12Z-octadecadienoyl)-sn-glycero-3-cytidine-5'-diphosphate + diphosphate [RHEA:45672]
  1-octadecanoyl-2-(5Z,8Z,11Z,14Z-eicosatetraenoyl)-sn-glycero-3-phosphate + CTP + H(+) = 1-octadecanoyl-2-(5Z,8Z,11Z,14Z-eicosatetraenoyl)-sn-glycero-3-cytidine-5'-diphosphate + diphosphate [RHEA:45648]
  1,2-di-(5Z,8Z,11Z,14Z)-eicosatetraenoyl-sn-glycero-3-phosphate + CTP + H(+) = 1,2-di-(5Z,8Z,11Z,14Z-eicosatetraenoyl)-sn-glycero-3-cytidine-5'-diphosphate + diphosphate [RHEA:45656]
Step 3 of 3: phosphatidate cytidylyltransferase (EC 2.7.7.41). Genes: CDS1 (A0A5G2QW23)
  a 1,2-diacyl-sn-glycero-3-phosphate + CTP + H(+) = a CDP-1,2-diacyl-sn-glycerol + diphosphate [RHEA:16229]
  1,2-di-(5Z,8Z,11Z,14Z)-eicosatetraenoyl-sn-glycero-3-phosphate + CTP + H(+) = 1,2-di-(5Z,8Z,11Z,14Z-eicosatetraenoyl)-sn-glycero-3-cytidine-5'-diphosphate + diphosphate [RHEA:45656]
  1-octadecanoyl-2-(9Z-octadecenoyl)-sn-glycero-3-phosphate + CTP + H(+) = 1-octadecanoyl-2-(9Z-octadecenoyl)-sn-glycero-3-cytidine-5'-diphosphate + diphosphate [RHEA:45664]
  1-octadecanoyl-2-(9Z,12Z-octadecadienoyl)-sn-glycero-3-phosphate + CTP + H(+) = 1-octadecanoyl-2-(9Z,12Z-octadecadienoyl)-sn-glycero-3-cytidine-5'-diphosphate + diphosphate [RHEA:45660]
  1-octadecanoyl-2-(5Z,8Z,11Z,14Z-eicosatetraenoyl)-sn-glycero-3-phosphate + CTP + H(+) = 1-octadecanoyl-2-(5Z,8Z,11Z,14Z-eicosatetraenoyl)-sn-glycero-3-cytidine-5'-diphosphate + diphosphate [RHEA:45648]
  1,2-di-(9Z,12Z-octadecadienoyl)-sn-glycero-3-phosphate + CTP + H(+) = 1,2-di-(9Z,12Z-octadecadienoyl)-sn-glycero-3-cytidine-5'-diphosphate + diphosphate [RHEA:45672]
  1-hexadecanoyl-2-(5Z,8Z,11Z,14Z-eicosatetraenoyl)-sn-glycero-3-phosphate + CTP + H(+) = 1-hexadecanoyl-2-(5Z,8Z,11Z,14Z-eicosatetraenoyl)-sn-glycero-3-cytidine-5'-diphosphate + diphosphate [RHEA:45652]
  1-octadecanoyl-2-(4Z,7Z,10Z,13Z,16Z,19Z-docosahexaenoyl)-sn-glycero-3-phosphate + CTP + H(+) = 1-octadecanoyl-2-(4Z,7Z,10Z,13Z,16Z,19Z-docosahexaenoyl)-sn-glycero-3-cytidine-5'-diphosphate + diphosphate [RHEA:45668]
  1,2-di-(9Z-octadecenoyl)-sn-glycero-3-phosphate + CTP + H(+) = 1,2-di-(9Z-octadecenoyl)-sn-glycero-3-cytidine-5'-diphosphate + diphosphate [RHEA:45676]
Step 3 of 3: phosphatidate cytidylyltransferase (EC 2.7.7.41). Genes: CDS2 (A0A480TLQ8)
  a 1,2-diacyl-sn-glycero-3-phosphate + CTP + H(+) = a CDP-1,2-diacyl-sn-glycerol + diphosphate [RHEA:16229]
  1,2-di-(5Z,8Z,11Z,14Z)-eicosatetraenoyl-sn-glycero-3-phosphate + CTP + H(+) = 1,2-di-(5Z,8Z,11Z,14Z-eicosatetraenoyl)-sn-glycero-3-cytidine-5'-diphosphate + diphosphate [RHEA:45656]
  1-octadecanoyl-2-(4Z,7Z,10Z,13Z,16Z,19Z-docosahexaenoyl)-sn-glycero-3-phosphate + CTP + H(+) = 1-octadecanoyl-2-(4Z,7Z,10Z,13Z,16Z,19Z-docosahexaenoyl)-sn-glycero-3-cytidine-5'-diphosphate + diphosphate [RHEA:45668]
  1,2-di-(9Z-octadecenoyl)-sn-glycero-3-phosphate + CTP + H(+) = 1,2-di-(9Z-octadecenoyl)-sn-glycero-3-cytidine-5'-diphosphate + diphosphate [RHEA:45676]
  1-hexadecanoyl-2-(5Z,8Z,11Z,14Z-eicosatetraenoyl)-sn-glycero-3-phosphate + CTP + H(+) = 1-hexadecanoyl-2-(5Z,8Z,11Z,14Z-eicosatetraenoyl)-sn-glycero-3-cytidine-5'-diphosphate + diphosphate [RHEA:45652]
  1-octadecanoyl-2-(5Z,8Z,11Z,14Z-eicosatetraenoyl)-sn-glycero-3-phosphate + CTP + H(+) = 1-octadecanoyl-2-(5Z,8Z,11Z,14Z-eicosatetraenoyl)-sn-glycero-3-cytidine-5'-diphosphate + diphosphate [RHEA:45648]
  1-octadecanoyl-2-(9Z,12Z-octadecadienoyl)-sn-glycero-3-phosphate + CTP + H(+) = 1-octadecanoyl-2-(9Z,12Z-octadecadienoyl)-sn-glycero-3-cytidine-5'-diphosphate + diphosphate [RHEA:45660]
  1,2-di-(9Z,12Z-octadecadienoyl)-sn-glycero-3-phosphate + CTP + H(+) = 1,2-di-(9Z,12Z-octadecadienoyl)-sn-glycero-3-cytidine-5'-diphosphate + diphosphate [RHEA:45672]
  1-octadecanoyl-2-(9Z-octadecenoyl)-sn-glycero-3-phosphate + CTP + H(+) = 1-octadecanoyl-2-(9Z-octadecenoyl)-sn-glycero-3-cytidine-5'-diphosphate + diphosphate [RHEA:45664]
Step 3 of 3: phosphatidate cytidylyltransferase (EC 2.7.7.41). Genes: CDS1 (A0A286ZWR5)
  a 1,2-diacyl-sn-glycero-3-phosphate + CTP + H(+) = a CDP-1,2-diacyl-sn-glycerol + diphosphate [RHEA:16229]
  1,2-di-(5Z,8Z,11Z,14Z)-eicosatetraenoyl-sn-glycero-3-phosphate + CTP + H(+) = 1,2-di-(5Z,8Z,11Z,14Z-eicosatetraenoyl)-sn-glycero-3-cytidine-5'-diphosphate + diphosphate [RHEA:45656]
  1,2-di-(9Z,12Z-octadecadienoyl)-sn-glycero-3-phosphate + CTP + H(+) = 1,2-di-(9Z,12Z-octadecadienoyl)-sn-glycero-3-cytidine-5'-diphosphate + diphosphate [RHEA:45672]
  1-octadecanoyl-2-(9Z-octadecenoyl)-sn-glycero-3-phosphate + CTP + H(+) = 1-octadecanoyl-2-(9Z-octadecenoyl)-sn-glycero-3-cytidine-5'-diphosphate + diphosphate [RHEA:45664]
  1-hexadecanoyl-2-(5Z,8Z,11Z,14Z-eicosatetraenoyl)-sn-glycero-3-phosphate + CTP + H(+) = 1-hexadecanoyl-2-(5Z,8Z,11Z,14Z-eicosatetraenoyl)-sn-glycero-3-cytidine-5'-diphosphate + diphosphate [RHEA:45652]
  1-octadecanoyl-2-(4Z,7Z,10Z,13Z,16Z,19Z-docosahexaenoyl)-sn-glycero-3-phosphate + CTP + H(+) = 1-octadecanoyl-2-(4Z,7Z,10Z,13Z,16Z,19Z-docosahexaenoyl)-sn-glycero-3-cytidine-5'-diphosphate + diphosphate [RHEA:45668]
  1-octadecanoyl-2-(5Z,8Z,11Z,14Z-eicosatetraenoyl)-sn-glycero-3-phosphate + CTP + H(+) = 1-octadecanoyl-2-(5Z,8Z,11Z,14Z-eicosatetraenoyl)-sn-glycero-3-cytidine-5'-diphosphate + diphosphate [RHEA:45648]
  1-octadecanoyl-2-(9Z,12Z-octadecadienoyl)-sn-glycero-3-phosphate + CTP + H(+) = 1-octadecanoyl-2-(9Z,12Z-octadecadienoyl)-sn-glycero-3-cytidine-5'-diphosphate + diphosphate [RHEA:45660]
  1,2-di-(9Z-octadecenoyl)-sn-glycero-3-phosphate + CTP + H(+) = 1,2-di-(9Z-octadecenoyl)-sn-glycero-3-cytidine-5'-diphosphate + diphosphate [RHEA:45676]
Step 3 of 3: phosphatidate cytidylyltransferase (EC 2.7.7.41). Genes: CDS2 (D0G6R8)
  a 1,2-diacyl-sn-glycero-3-phosphate + CTP + H(+) = a CDP-1,2-diacyl-sn-glycerol + diphosphate [RHEA:16229]
  1-octadecanoyl-2-(4Z,7Z,10Z,13Z,16Z,19Z-docosahexaenoyl)-sn-glycero-3-phosphate + CTP + H(+) = 1-octadecanoyl-2-(4Z,7Z,10Z,13Z,16Z,19Z-docosahexaenoyl)-sn-glycero-3-cytidine-5'-diphosphate + diphosphate [RHEA:45668]
  1,2-di-(5Z,8Z,11Z,14Z)-eicosatetraenoyl-sn-glycero-3-phosphate + CTP + H(+) = 1,2-di-(5Z,8Z,11Z,14Z-eicosatetraenoyl)-sn-glycero-3-cytidine-5'-diphosphate + diphosphate [RHEA:45656]
  1-hexadecanoyl-2-(5Z,8Z,11Z,14Z-eicosatetraenoyl)-sn-glycero-3-phosphate + CTP + H(+) = 1-hexadecanoyl-2-(5Z,8Z,11Z,14Z-eicosatetraenoyl)-sn-glycero-3-cytidine-5'-diphosphate + diphosphate [RHEA:45652]
  1-octadecanoyl-2-(5Z,8Z,11Z,14Z-eicosatetraenoyl)-sn-glycero-3-phosphate + CTP + H(+) = 1-octadecanoyl-2-(5Z,8Z,11Z,14Z-eicosatetraenoyl)-sn-glycero-3-cytidine-5'-diphosphate + diphosphate [RHEA:45648]
  1-octadecanoyl-2-(9Z,12Z-octadecadienoyl)-sn-glycero-3-phosphate + CTP + H(+) = 1-octadecanoyl-2-(9Z,12Z-octadecadienoyl)-sn-glycero-3-cytidine-5'-diphosphate + diphosphate [RHEA:45660]
  1-octadecanoyl-2-(9Z-octadecenoyl)-sn-glycero-3-phosphate + CTP + H(+) = 1-octadecanoyl-2-(9Z-octadecenoyl)-sn-glycero-3-cytidine-5'-diphosphate + diphosphate [RHEA:45664]
  1,2-di-(9Z,12Z-octadecadienoyl)-sn-glycero-3-phosphate + CTP + H(+) = 1,2-di-(9Z,12Z-octadecadienoyl)-sn-glycero-3-cytidine-5'-diphosphate + diphosphate [RHEA:45672]
  1,2-di-(9Z-octadecenoyl)-sn-glycero-3-phosphate + CTP + H(+) = 1,2-di-(9Z-octadecenoyl)-sn-glycero-3-cytidine-5'-diphosphate + diphosphate [RHEA:45676]
Step 3 of 3: phosphatidate cytidylyltransferase (EC 2.7.7.41). Genes: CDS1 (F1RW13)
  a 1,2-diacyl-sn-glycero-3-phosphate + CTP + H(+) = a CDP-1,2-diacyl-sn-glycerol + diphosphate [RHEA:16229]
  1-octadecanoyl-2-(4Z,7Z,10Z,13Z,16Z,19Z-docosahexaenoyl)-sn-glycero-3-phosphate + CTP + H(+) = 1-octadecanoyl-2-(4Z,7Z,10Z,13Z,16Z,19Z-docosahexaenoyl)-sn-glycero-3-cytidine-5'-diphosphate + diphosphate [RHEA:45668]
  1,2-di-(5Z,8Z,11Z,14Z)-eicosatetraenoyl-sn-glycero-3-phosphate + CTP + H(+) = 1,2-di-(5Z,8Z,11Z,14Z-eicosatetraenoyl)-sn-glycero-3-cytidine-5'-diphosphate + diphosphate [RHEA:45656]
  1,2-di-(9Z-octadecenoyl)-sn-glycero-3-phosphate + CTP + H(+) = 1,2-di-(9Z-octadecenoyl)-sn-glycero-3-cytidine-5'-diphosphate + diphosphate [RHEA:45676]
  1-hexadecanoyl-2-(5Z,8Z,11Z,14Z-eicosatetraenoyl)-sn-glycero-3-phosphate + CTP + H(+) = 1-hexadecanoyl-2-(5Z,8Z,11Z,14Z-eicosatetraenoyl)-sn-glycero-3-cytidine-5'-diphosphate + diphosphate [RHEA:45652]
  1-octadecanoyl-2-(9Z-octadecenoyl)-sn-glycero-3-phosphate + CTP + H(+) = 1-octadecanoyl-2-(9Z-octadecenoyl)-sn-glycero-3-cytidine-5'-diphosphate + diphosphate [RHEA:45664]
  1,2-di-(9Z,12Z-octadecadienoyl)-sn-glycero-3-phosphate + CTP + H(+) = 1,2-di-(9Z,12Z-octadecadienoyl)-sn-glycero-3-cytidine-5'-diphosphate + diphosphate [RHEA:45672]
  1-octadecanoyl-2-(9Z,12Z-octadecadienoyl)-sn-glycero-3-phosphate + CTP + H(+) = 1-octadecanoyl-2-(9Z,12Z-octadecadienoyl)-sn-glycero-3-cytidine-5'-diphosphate + diphosphate [RHEA:45660]
  1-octadecanoyl-2-(5Z,8Z,11Z,14Z-eicosatetraenoyl)-sn-glycero-3-phosphate + CTP + H(+) = 1-octadecanoyl-2-(5Z,8Z,11Z,14Z-eicosatetraenoyl)-sn-glycero-3-cytidine-5'-diphosphate + diphosphate [RHEA:45648]
Step 3 of 3: phosphatidate cytidylyltransferase (EC 2.7.7.41). Genes: CDS1 (A0A5G2QL26)
  a 1,2-diacyl-sn-glycero-3-phosphate + CTP + H(+) = a CDP-1,2-diacyl-sn-glycerol + diphosphate [RHEA:16229]
  1,2-di-(9Z,12Z-octadecadienoyl)-sn-glycero-3-phosphate + CTP + H(+) = 1,2-di-(9Z,12Z-octadecadienoyl)-sn-glycero-3-cytidine-5'-diphosphate + diphosphate [RHEA:45672]
  1-octadecanoyl-2-(9Z,12Z-octadecadienoyl)-sn-glycero-3-phosphate + CTP + H(+) = 1-octadecanoyl-2-(9Z,12Z-octadecadienoyl)-sn-glycero-3-cytidine-5'-diphosphate + diphosphate [RHEA:45660]
  1-octadecanoyl-2-(9Z-octadecenoyl)-sn-glycero-3-phosphate + CTP + H(+) = 1-octadecanoyl-2-(9Z-octadecenoyl)-sn-glycero-3-cytidine-5'-diphosphate + diphosphate [RHEA:45664]
  1,2-di-(5Z,8Z,11Z,14Z)-eicosatetraenoyl-sn-glycero-3-phosphate + CTP + H(+) = 1,2-di-(5Z,8Z,11Z,14Z-eicosatetraenoyl)-sn-glycero-3-cytidine-5'-diphosphate + diphosphate [RHEA:45656]
  1-hexadecanoyl-2-(5Z,8Z,11Z,14Z-eicosatetraenoyl)-sn-glycero-3-phosphate + CTP + H(+) = 1-hexadecanoyl-2-(5Z,8Z,11Z,14Z-eicosatetraenoyl)-sn-glycero-3-cytidine-5'-diphosphate + diphosphate [RHEA:45652]
  1-octadecanoyl-2-(4Z,7Z,10Z,13Z,16Z,19Z-docosahexaenoyl)-sn-glycero-3-phosphate + CTP + H(+) = 1-octadecanoyl-2-(4Z,7Z,10Z,13Z,16Z,19Z-docosahexaenoyl)-sn-glycero-3-cytidine-5'-diphosphate + diphosphate [RHEA:45668]
  1,2-di-(9Z-octadecenoyl)-sn-glycero-3-phosphate + CTP + H(+) = 1,2-di-(9Z-octadecenoyl)-sn-glycero-3-cytidine-5'-diphosphate + diphosphate [RHEA:45676]
  1-octadecanoyl-2-(5Z,8Z,11Z,14Z-eicosatetraenoyl)-sn-glycero-3-phosphate + CTP + H(+) = 1-octadecanoyl-2-(5Z,8Z,11Z,14Z-eicosatetraenoyl)-sn-glycero-3-cytidine-5'-diphosphate + diphosphate [RHEA:45648]
Step 3 of 3: phosphatidate cytidylyltransferase (EC 2.7.7.41). Genes: CDS1 (Q30GF1)
  a 1,2-diacyl-sn-glycero-3-phosphate + CTP + H(+) = a CDP-1,2-diacyl-sn-glycerol + diphosphate [RHEA:16229]
  1,2-di-(9Z,12Z-octadecadienoyl)-sn-glycero-3-phosphate + CTP + H(+) = 1,2-di-(9Z,12Z-octadecadienoyl)-sn-glycero-3-cytidine-5'-diphosphate + diphosphate [RHEA:45672]
  1-octadecanoyl-2-(4Z,7Z,10Z,13Z,16Z,19Z-docosahexaenoyl)-sn-glycero-3-phosphate + CTP + H(+) = 1-octadecanoyl-2-(4Z,7Z,10Z,13Z,16Z,19Z-docosahexaenoyl)-sn-glycero-3-cytidine-5'-diphosphate + diphosphate [RHEA:45668]
  1,2-di-(5Z,8Z,11Z,14Z)-eicosatetraenoyl-sn-glycero-3-phosphate + CTP + H(+) = 1,2-di-(5Z,8Z,11Z,14Z-eicosatetraenoyl)-sn-glycero-3-cytidine-5'-diphosphate + diphosphate [RHEA:45656]
  1-octadecanoyl-2-(9Z,12Z-octadecadienoyl)-sn-glycero-3-phosphate + CTP + H(+) = 1-octadecanoyl-2-(9Z,12Z-octadecadienoyl)-sn-glycero-3-cytidine-5'-diphosphate + diphosphate [RHEA:45660]
  1-octadecanoyl-2-(9Z-octadecenoyl)-sn-glycero-3-phosphate + CTP + H(+) = 1-octadecanoyl-2-(9Z-octadecenoyl)-sn-glycero-3-cytidine-5'-diphosphate + diphosphate [RHEA:45664]
  1-octadecanoyl-2-(5Z,8Z,11Z,14Z-eicosatetraenoyl)-sn-glycero-3-phosphate + CTP + H(+) = 1-octadecanoyl-2-(5Z,8Z,11Z,14Z-eicosatetraenoyl)-sn-glycero-3-cytidine-5'-diphosphate + diphosphate [RHEA:45648]
  1,2-di-(9Z-octadecenoyl)-sn-glycero-3-phosphate + CTP + H(+) = 1,2-di-(9Z-octadecenoyl)-sn-glycero-3-cytidine-5'-diphosphate + diphosphate [RHEA:45676]
  1-hexadecanoyl-2-(5Z,8Z,11Z,14Z-eicosatetraenoyl)-sn-glycero-3-phosphate + CTP + H(+) = 1-hexadecanoyl-2-(5Z,8Z,11Z,14Z-eicosatetraenoyl)-sn-glycero-3-cytidine-5'-diphosphate + diphosphate [RHEA:45652]
Step 3 of 3: phosphatidate cytidylyltransferase (EC 2.7.7.41). Genes: CDS1 (A0A286ZZ71)
  a 1,2-diacyl-sn-glycero-3-phosphate + CTP + H(+) = a CDP-1,2-diacyl-sn-glycerol + diphosphate [RHEA:16229]
  1,2-di-(9Z-octadecenoyl)-sn-glycero-3-phosphate + CTP + H(+) = 1,2-di-(9Z-octadecenoyl)-sn-glycero-3-cytidine-5'-diphosphate + diphosphate [RHEA:45676]
  1-octadecanoyl-2-(9Z,12Z-octadecadienoyl)-sn-glycero-3-phosphate + CTP + H(+) = 1-octadecanoyl-2-(9Z,12Z-octadecadienoyl)-sn-glycero-3-cytidine-5'-diphosphate + diphosphate [RHEA:45660]
  1-octadecanoyl-2-(5Z,8Z,11Z,14Z-eicosatetraenoyl)-sn-glycero-3-phosphate + CTP + H(+) = 1-octadecanoyl-2-(5Z,8Z,11Z,14Z-eicosatetraenoyl)-sn-glycero-3-cytidine-5'-diphosphate + diphosphate [RHEA:45648]
  1-octadecanoyl-2-(9Z-octadecenoyl)-sn-glycero-3-phosphate + CTP + H(+) = 1-octadecanoyl-2-(9Z-octadecenoyl)-sn-glycero-3-cytidine-5'-diphosphate + diphosphate [RHEA:45664]
  1,2-di-(5Z,8Z,11Z,14Z)-eicosatetraenoyl-sn-glycero-3-phosphate + CTP + H(+) = 1,2-di-(5Z,8Z,11Z,14Z-eicosatetraenoyl)-sn-glycero-3-cytidine-5'-diphosphate + diphosphate [RHEA:45656]
  1-octadecanoyl-2-(4Z,7Z,10Z,13Z,16Z,19Z-docosahexaenoyl)-sn-glycero-3-phosphate + CTP + H(+) = 1-octadecanoyl-2-(4Z,7Z,10Z,13Z,16Z,19Z-docosahexaenoyl)-sn-glycero-3-cytidine-5'-diphosphate + diphosphate [RHEA:45668]
  1,2-di-(9Z,12Z-octadecadienoyl)-sn-glycero-3-phosphate + CTP + H(+) = 1,2-di-(9Z,12Z-octadecadienoyl)-sn-glycero-3-cytidine-5'-diphosphate + diphosphate [RHEA:45672]
  1-hexadecanoyl-2-(5Z,8Z,11Z,14Z-eicosatetraenoyl)-sn-glycero-3-phosphate + CTP + H(+) = 1-hexadecanoyl-2-(5Z,8Z,11Z,14Z-eicosatetraenoyl)-sn-glycero-3-cytidine-5'-diphosphate + diphosphate [RHEA:45652]

Not placed at a step:
Other members. Genes: TAMM41 (F1SQA3)
